Pathway: Two-component system - Borrelia anserina
KEGG pathway bane02020
Organism: Borrelia anserina (Prokaryotes > Bacteria > Spirochaetota > Borrelia)
Genes are placed on KEGG's reference pathway by orthology. The organism may not use every step.
Class: Environmental Information Processing > Signal transduction

Two-component signal transduction systems enable bacteria to sense, respond, and adapt to changes in their environment or in their intracellular state. Each two-component system consists of a sensor protein-histidine kinase (HK) and a response regulator (RR). In the prototypical two-component pathway, the sensor HK phosphorylates its own conserved His residue in response to a signal(s) in the environment. Subsequently, the phosphoryl group of HK is transferred onto a specific Asp residue on the RR. The activated RR can then effect changes in cellular physiology, often by regulating gene expression. Two-component pathways thus often enable cells to sense and respond to stimuli by inducing changes in transcription.

[Interactions and regulation (reference wiring, genes placed by orthology)]
  Key: -> activation, -| inhibition, => induced expression, =| repressed expression, --- binding, -+- dissociation, ..> indirect effect, -/- lost interaction, ... state change.
  N187_02835 [mcp] -> N187_01980 [cheB] (phosphorylation)
  N187_01980 [cheB] -| N187_02835 [mcp] (demethylation)
  N187_01975 [cheR] -> N187_02835 [mcp] (methylation)
  N187_02005 [hk1] -> N187_02000 [rrp1] (phosphorylation)
  N187_02000 [rrp1] is linked to 3',5'-Cyclic diGMP (relation type not given)

[Genes]
  N187_01975: chemotaxis protein CheR [K00575; EC 2.1.1.80]
  N187_00525: acetyl-CoA C-acetyltransferase [K00626; EC 2.3.1.9]
  N187_01035: phosphate transport system substrate-binding protein [K02040]
  N187_02110: chromosomal replication initiator protein [K02313]
  flaB (N187_00715): flagellin [K02406]
  N187_02005: histidine kinase [K02489; EC 2.7.13.3]
  N187_01355: chemotaxis protein MotA [K02556]
  N187_02185: RNA polymerase sigma-54 factor [K03092]
  N187_02835: chemotaxis protein [K03406]
  N187_01980: chemotaxis response regulator protein-glutamate methylesterase [K03412; EC 3.1.1.61, 3.5.1.44]
  N187_00870: carbon storage regulator [K03563]
  N187_02855: D-alanyl-D-alanine carboxypeptidase [K07260; EC 3.4.17.14]
  N187_00690: outer membrane protein [K12340]
  N187_03790: two-component system, sporulation sensor kinase E [K13533; EC 2.7.13.3]
  N187_02000: two-component system, glycerol uptake and utilization response regulator [K18444]
